Organism: Synechococcus sp. PCC 11901
Source: CyanoCyc_PCC11901 (gene list; steps from MetaCyc) (computationally predicted pathway/genome database)

Reactions in order:
1. GTP + H2O => H+ + formate + 7,8-dihydroneopterin 3'-triphosphate (EC 3.5.4.16)
2. 7,8-dihydroneopterin 3'-triphosphate + H2O => H+ + 7,8-dihydroneopterin 3'-phosphate + diphosphate (EC 3.6.1.67)
3. 7,8-dihydroneopterin 3'-phosphate + H2O => D-erythro-7,8-dihydroneopterin + phosphate (EC 3.6.1)
4. D-erythro-7,8-dihydroneopterin => glycolaldehyde + 6-(hydroxymethyl)-7,8-dihydropterin (EC 4.1.2.25)
5. 6-(hydroxymethyl)-7,8-dihydropterin + ATP => H+ + (7,8-dihydropterin-6-yl)methyl diphosphate + AMP (EC 2.7.6.3)

Genes (5): FEK30_RS05590, FEK30_RS02450, FEK30_RS05595, FEK30_RS01780, FEK30_RS16550

This is the pathway 6-hydroxymethyl-dihydropterin diphosphate biosynthesis I

Identifier: PWY-6147
Pathway class: 6-Hydroxymethyl-Dihydropterin Diphosphate Biosynthesis
Part of: superpathway of tetrahydrofolate biosynthesis
Expected taxonomic range: Fungi; Viridiplantae; Bacteria
Key reactions: dihydroneopterin aldolase
References: PMID 12221287

Summary (from the reference record of this pathway):
(2-amino-4-hydroxy-7,8-dihydropteridin-6-yl)methyl diphosphate (6-hydroxymethyl-dihydropterin diphosphate) is the pterin precursor for the biosynthesis of several important cofactors, including tetrahydropteroyl mono-L-glutamate, methanopterin and sarcinapterin. The compound is always synthesized from GTP, but the enzymes involve may differ among organisms.

This pathway, which is found in bacteria, fungi and plants, starts with GTP cyclohydrolase I, an enzyme that converts GTP into 7,8-dihydroneopterin 3'-triphosphate. The triphosphate motif is removed in a process that is still not completely understood, and the resulting 7,8-dihydroneopterin is converted to 6-hydroxymethyl-7,8-dihydropterin by dihydroneopterin aldolase (FolB).

In plants the pterin moiety is formed from GTP in the cytosol.
